AGORA2 Lactobacillus gasseri ERR1203930: Purine catabolism
Organism: Lactobacillus gasseri ERR1203930
4 reactions and 7 genes.
Reactions are grouped by the subsystem they have in other AGORA2 strains.

1. Adenosine Deaminase (ADA), EC 3.5.4.4
   Adenosine + H2O + H+ => Inosine + Ammonium  (cytoplasm)
   Genes: ERR1203930.contigs.RAST.CDS.920

2. adenosine hydrolase (ADNUC), EC 3.2.2.8
   Adenosine + H2O => Adenine + D-ribose  (cytoplasm)
   Genes: ERR1203930.contigs.RAST.CDS.1526 or ERR1203930.contigs.RAST.CDS.404

3. 5-Nucleotidase (IMP) (NTD11), EC 3.1.3.5, 3.1.3.99
   H2O + IMP => Inosine + phosphate  (cytoplasm)
   Genes: ERR1203930.contigs.RAST.CDS.1832

4. xanthine phosphoribosyltransferase (XPPT), EC 2.4.2.22, 2.4.2.8
   5-Phospho-alpha-D-ribose 1-diphosphate + Xanthine => Diphosphate + Xanthosine 5-phosphate  (cytoplasm)
   Genes: ERR1203930.contigs.RAST.CDS.1535 or ERR1203930.contigs.RAST.CDS.175 or ERR1203930.contigs.RAST.CDS.1287

Genes: ERR1203930.contigs.RAST.CDS.920, ERR1203930.contigs.RAST.CDS.1526, ERR1203930.contigs.RAST.CDS.404, ERR1203930.contigs.RAST.CDS.1832, ERR1203930.contigs.RAST.CDS.1535, ERR1203930.contigs.RAST.CDS.175, ERR1203930.contigs.RAST.CDS.1287